Organism: Drosophila melanogaster

Ligands in cell-cell communication lists:
- BthD (Selenoprotein BthD): listed by FlyPhoneDB2; other; low rank; prediction

Receptor: Mgat2